# Prupe.7G212300 targets

Organism: Prunus persica
Source: PlantRegMap
Method: promoter scan with the factor's binding motif, no further support

Genes with the motif in their promoter (375):
Prupe.1G004600, Prupe.1G010700, Prupe.1G015000, Prupe.1G016400, Prupe.1G023800, Prupe.1G026300, Prupe.1G028000, Prupe.1G031100, Prupe.1G041000, Prupe.1G042800, Prupe.1G043300, Prupe.1G043400, Prupe.1G045200, Prupe.1G048500, Prupe.1G054800, Prupe.1G054900, Prupe.1G055500, Prupe.1G056100, Prupe.1G056200, Prupe.1G056300, Prupe.1G070900, Prupe.1G094600, Prupe.1G095500, Prupe.1G101200, Prupe.1G102100,
Prupe.1G110000, Prupe.1G111200, Prupe.1G123900, Prupe.1G128000, Prupe.1G140100, Prupe.1G149600, Prupe.1G155000, Prupe.1G159900, Prupe.1G163000, Prupe.1G166800, Prupe.1G176700, Prupe.1G213900, Prupe.1G214400, Prupe.1G221900, Prupe.1G226900, Prupe.1G235600, Prupe.1G237500, Prupe.1G240300, Prupe.1G244800, Prupe.1G247600, Prupe.1G248400, Prupe.1G256000, Prupe.1G256200, Prupe.1G262400, Prupe.1G263700,
Prupe.1G267800, Prupe.1G269700, Prupe.1G294500, Prupe.1G295800, Prupe.1G306500, Prupe.1G316300, Prupe.1G325200, Prupe.1G325300, Prupe.1G327500, Prupe.1G342900, Prupe.1G352100, Prupe.1G358200, Prupe.1G389000, Prupe.1G404800, Prupe.1G409000, Prupe.1G409500, Prupe.1G417400, Prupe.1G421200, Prupe.1G424600, Prupe.1G424900, Prupe.1G425600, Prupe.1G425800, Prupe.1G429800, Prupe.1G440300, Prupe.1G444000,
Prupe.1G445500, Prupe.1G445600, Prupe.1G451100, Prupe.1G454800, Prupe.1G457000, Prupe.1G480600, Prupe.1G488900, Prupe.1G522300, Prupe.1G523200, Prupe.1G524900, Prupe.1G529100, Prupe.1G530900, Prupe.1G534000, Prupe.1G534400, Prupe.1G540900, Prupe.1G550900, Prupe.1G553400, Prupe.1G571900, Prupe.1G572200, Prupe.1G585600, Prupe.2G006500, Prupe.2G016500, Prupe.2G030400, Prupe.2G043800, Prupe.2G057700,
Prupe.2G070300, Prupe.2G079700, Prupe.2G092100, Prupe.2G097700, Prupe.2G102400, Prupe.2G109000, Prupe.2G110600, Prupe.2G111800, Prupe.2G132900, Prupe.2G135800, Prupe.2G141400, Prupe.2G141500, Prupe.2G156200, Prupe.2G168500, Prupe.2G172100, Prupe.2G185600, Prupe.2G201500, Prupe.2G203000, Prupe.2G203400, Prupe.2G206600, Prupe.2G217600, Prupe.2G234100, Prupe.2G239100, Prupe.2G251700, Prupe.2G258000,
Prupe.2G258200, Prupe.2G275500, Prupe.2G282000, Prupe.2G289100, Prupe.2G304800, Prupe.2G311400, Prupe.2G311700, Prupe.3G007800, Prupe.3G013300, Prupe.3G022800, Prupe.3G023800, Prupe.3G024100, Prupe.3G034000, Prupe.3G037600, Prupe.3G050500, Prupe.3G069300, Prupe.3G082300, Prupe.3G091800, Prupe.3G103700, Prupe.3G107100, Prupe.3G108600, Prupe.3G110700, Prupe.3G112900, Prupe.3G113400, Prupe.3G117700,
Prupe.3G135600, Prupe.3G135700, Prupe.3G136400, Prupe.3G139200, Prupe.3G142100, Prupe.3G142700, Prupe.3G149900, Prupe.3G151900, Prupe.3G156300, Prupe.3G180300, Prupe.3G192300, Prupe.3G207700, Prupe.3G216600, Prupe.3G232700, Prupe.3G241400, Prupe.3G241800, Prupe.3G254000, Prupe.3G266500, Prupe.3G266700, Prupe.3G268800, Prupe.3G283900, Prupe.4G037800, Prupe.4G042900, Prupe.4G067900, Prupe.4G073800,
Prupe.4G114300, Prupe.4G130900, Prupe.4G141700, Prupe.4G144200, Prupe.4G147200, Prupe.4G151200, Prupe.4G153500, Prupe.4G153700, Prupe.4G157800, Prupe.4G165500, Prupe.4G166000, Prupe.4G168400, Prupe.4G179100, Prupe.4G180800, Prupe.4G216700, Prupe.4G227600, Prupe.4G231600, Prupe.4G235600, Prupe.4G235700, Prupe.4G252600, Prupe.4G271400, Prupe.4G272000, Prupe.4G279900, Prupe.5G008100, Prupe.5G013600,
Prupe.5G019900, Prupe.5G028100, Prupe.5G035100, Prupe.5G040300, Prupe.5G047700, Prupe.5G051000, Prupe.5G053600, Prupe.5G053900, Prupe.5G058600, Prupe.5G063300, Prupe.5G063500, Prupe.5G071900, Prupe.5G081200, Prupe.5G082400, Prupe.5G083900, Prupe.5G090900, Prupe.5G091100, Prupe.5G093300, Prupe.5G094900, Prupe.5G095000, Prupe.5G100100, Prupe.5G111100, Prupe.5G113100, Prupe.5G152500, Prupe.5G159200,
Prupe.5G160500, Prupe.5G161400, Prupe.5G166700, Prupe.5G166900, Prupe.5G170400, Prupe.5G171500, Prupe.5G184600, Prupe.5G189000, Prupe.5G198600, Prupe.5G231000, Prupe.5G231600, Prupe.6G000200, Prupe.6G009900, Prupe.6G012900, Prupe.6G017100, Prupe.6G020100, Prupe.6G023200, Prupe.6G028700, Prupe.6G035600, Prupe.6G042200, Prupe.6G045900, Prupe.6G052900, Prupe.6G068100, Prupe.6G069400, Prupe.6G075500,
Prupe.6G082500, Prupe.6G086600, Prupe.6G091300, Prupe.6G096800, Prupe.6G106100, Prupe.6G123500, Prupe.6G123600, Prupe.6G133800, Prupe.6G143700, Prupe.6G149600, Prupe.6G151300, Prupe.6G153100, Prupe.6G159900, Prupe.6G161400, Prupe.6G177500, Prupe.6G178600, Prupe.6G215100, Prupe.6G216500, Prupe.6G243400, Prupe.6G245500, Prupe.6G245600, Prupe.6G255900, Prupe.6G259200, Prupe.6G286700, Prupe.6G286800,
Prupe.6G292600, Prupe.6G292800, Prupe.6G308700, Prupe.6G314500, Prupe.6G320300, Prupe.6G324300, Prupe.6G343000, Prupe.7G002800, Prupe.7G010200, Prupe.7G010500, Prupe.7G014600, Prupe.7G024100, Prupe.7G028900, Prupe.7G034600, Prupe.7G041400, Prupe.7G054400, Prupe.7G065800, Prupe.7G069400, Prupe.7G072400, Prupe.7G079900, Prupe.7G085400, Prupe.7G098000, Prupe.7G113700, Prupe.7G114800, Prupe.7G131000,
Prupe.7G132200, Prupe.7G140000, Prupe.7G142900, Prupe.7G143000, Prupe.7G143400, Prupe.7G144800, Prupe.7G145500, Prupe.7G147400, Prupe.7G148000, Prupe.7G157400, Prupe.7G169000, Prupe.7G176000, Prupe.7G183100, Prupe.7G184000, Prupe.7G190800, Prupe.7G196500, Prupe.7G209700, Prupe.7G210000, Prupe.7G214900, Prupe.7G218000, Prupe.7G221100, Prupe.7G223000, Prupe.7G229900, Prupe.7G237000, Prupe.7G259000,
Prupe.7G259100, Prupe.7G259700, Prupe.7G262400, Prupe.7G263800, Prupe.7G265300, Prupe.8G000200, Prupe.8G005300, Prupe.8G006300, Prupe.8G014600, Prupe.8G016300, Prupe.8G016400, Prupe.8G017300, Prupe.8G025900, Prupe.8G036900, Prupe.8G038900, Prupe.8G041900, Prupe.8G043800, Prupe.8G045000, Prupe.8G071200, Prupe.8G097400, Prupe.8G104100, Prupe.8G104200, Prupe.8G104300, Prupe.8G117500, Prupe.8G121300,
Prupe.8G123200, Prupe.8G128900, Prupe.8G133200, Prupe.8G139400, Prupe.8G144700, Prupe.8G152600, Prupe.8G154600, Prupe.8G157900, Prupe.8G160800, Prupe.8G166400, Prupe.8G183000, Prupe.8G201100, Prupe.8G202200, Prupe.8G203900, Prupe.8G208100, Prupe.8G210200, Prupe.8G210300, Prupe.8G210400, Prupe.8G228200, Prupe.8G228800, Prupe.8G229200, Prupe.8G230500, Prupe.8G230600, Prupe.8G232700, Prupe.8G257800
